Aromatic Compounds Degradation, B Ketoadipate pathway in Nocardiopsis gilva YIM 90087
Subsystem of EMBL GEMs Nocardiopsis gilva YIM 90087, a genome-scale metabolic model of Nocardiopsis gilva YIM 90087. It holds 6 reactions and 6 genes.
The model file names no subsystems; reactions are grouped by the subsystem or pathway that their identifiers have in BiGG, VMH, KEGG or MetaCyc, so a group may be only a fragment of its pathway.

1. 4 hydroxybenzoate NADPHoxygen oxidoreductase  3 hydroxylating, EC 1.14.13.33
   4-Hydroxybenzoate + H+ + NADPH + O2 -> H2O + NADP+ + 3,4-Dihydroxybenzoate  (cytosol)
   Genes: WP_017619306.1

2. Protocatechuate 3 4 dioxygenase, EC 1.13.11.3
   O2 + 3,4-Dihydroxybenzoate -> 2 H+ + Cis,cis-Butadiene-1,2,4-tricarboxylate  (cytosol)
   Genes: WP_017619302.1 and WP_083919919.1

3. MUCCY kt, EC 5.5.1.2
   H+ + Cis,cis-Butadiene-1,2,4-tricarboxylate -> 4-Carboxymuconolactone  (cytosol)
   Genes: WP_051060794.1

4. 4CMLCL kt, EC 4.1.1.44
   H+ + 4-Carboxymuconolactone -> CO2 + 5-Oxo-4,5-dihydrofuran-2-acetate  (cytosol)
   Genes: WP_017619305.1

5. 3-oxoadipate enol-lactone hydrolase, EC 3.1.1.24
   H2O + 5-Oxo-4,5-dihydrofuran-2-acetate -> H+ + 3-Oxoadipate  (cytosol)
   Genes: WP_017619304.1

6. 3-oxoadipate CoA-transferase, EC 2.8.3.6
   Succinyl-CoA + 3-Oxoadipate -> 3-Oxoadipyl-CoA + Succinate  (cytosol)